Tyrosine, Tryptophan, and Phenylalanine Metabolism in Ruminobacter amylophilus DSM 1361
Subsystem of EMBL GEMs Ruminobacter amylophilus DSM 1361, a genome-scale metabolic model of Ruminobacter amylophilus DSM 1361. It holds 21 reactions and 19 genes.
The model file names no subsystems; reactions are grouped by the subsystem or pathway that their identifiers have in BiGG, VMH, KEGG or MetaCyc, so a group may be only a fragment of its pathway.

1. 3-deoxy-D-arabino-heptulosonate 7-phosphate synthetase, EC 2.5.1.54
   D-Erythrose 4-phosphate + H2O + Phosphoenolpyruvate => 2-Dehydro-3-deoxy-D-arabino-heptonate 7-phosphate + Phosphate  (cytosol)
   Genes: WP_093140729.1

2. 3-dehydroquinate synthase, EC 4.2.3.4
   2-Dehydro-3-deoxy-D-arabino-heptonate 7-phosphate => 3-Dehydroquinate + Phosphate  (cytosol)
   Genes: WP_093140918.1

3. 3-dehydroquinate dehydratase, irreversible, EC 4.2.1.10
   3-Dehydroquinate => 3-Dehydroshikimate + H2O  (cytosol)
   Genes: WP_031579991.1

4. Shikimate dehydrogenase, EC 1.1.1.282
   3-Dehydroshikimate + H+ + Nicotinamide adenine dinucleotide phosphate - reduced <=> Nicotinamide adenine dinucleotide phosphate + Shikimate  (cytosol)
   Genes: WP_093143746.1

5. Shikimate kinase, EC 2.7.1.71
   ATP + Shikimate => ADP + H+ + Shikimate 5-phosphate  (cytosol)
   Genes: WP_031579604.1

6. 3-phosphoshikimate 1-carboxyvinyltransferase, EC 2.5.1.19
   Phosphoenolpyruvate + Shikimate 5-phosphate <=> 5-O-(1-Carboxyvinyl)-3-phosphoshikimate + Phosphate  (cytosol)
   Genes: WP_093142078.1

7. Chorismate synthase, EC 4.2.3.5
   5-O-(1-Carboxyvinyl)-3-phosphoshikimate => Chorismate + Phosphate  (cytosol)
   Genes: WP_031578056.1

8. Anthranilate synthase, EC 4.1.3.27
   Chorismate + L-Glutamine => Anthranilate + L-Glutamate + H+ + Pyruvate  (cytosol)
   Genes: WP_031580006.1 and WP_093140201.1

9. Anthranilate phosphoribosyltransferase, EC 2.4.2.18
   Anthranilate + 5-Phospho-alpha-D-ribose 1-diphosphate => Diphosphate + N-(5-Phospho-D-ribosyl)anthranilate  (cytosol)
   Genes: WP_093140201.1

10. Phosphoribosylanthranilate isomerase (irreversible), EC 5.3.1.24
   N-(5-Phospho-D-ribosyl)anthranilate => 1-(2-Carboxyphenylamino)-1-deoxy-D-ribulose 5-phosphate  (cytosol)
   Genes: WP_093140198.1

11. Indole-3-glycerol-phosphate synthase, EC 4.1.1.48
   1-(2-Carboxyphenylamino)-1-deoxy-D-ribulose 5-phosphate + H+ => C'-(3-Indolyl)-glycerol 3-phosphate + CO2 + H2O  (cytosol)
   Genes: WP_093140198.1

12. Tryptophan synthase (indoleglycerol phosphate), EC 4.2.1.20
   C'-(3-Indolyl)-glycerol 3-phosphate + L-Serine => Glyceraldehyde 3-phosphate + H2O + L-Tryptophan  (cytosol)
   Genes: WP_031580003.1 and WP_093140195.1

13. Tryptophan synthase (indoleglycerol phosphate), EC 4.2.1.20
   C'-(3-Indolyl)-glycerol 3-phosphate => Glyceraldehyde 3-phosphate + Indole  (cytosol)
   Genes: WP_031580003.1 and WP_093140195.1

14. Tryptophan synthase (indole), EC 4.2.1.20
   Indole + L-Serine => H2O + L-Tryptophan  (cytosol)
   Genes: WP_031580003.1 and WP_093140195.1

15. Phenylalanine transaminase, EC 2.6.1.9
   2-Oxoglutarate + L-Phenylalanine <=> L-Glutamate + Phenylpyruvate  (cytosol)
   Genes: WP_031578434.1 or WP_031579612.1 or WP_093140713.1 or WP_093142235.1 or WP_093142476.1

16. Tyrosine transaminase, EC 2.6.1.1, 2.6.1.5, 2.6.1.57
   2-Oxoglutarate + L-Tyrosine <=> 3-(4-Hydroxyphenyl)pyruvate + L-Glutamate  (cytosol)
   Genes: WP_031578434.1 or WP_031579612.1 or WP_093140713.1 or WP_093142235.1

17. Indolepyruvate ferredoxin oxidoreductase (hydroxyphenylpyvurate)
   3-(4-Hydroxyphenyl)pyruvate + Coenzyme A + Ferredoxin (oxidized form 4:2) <=> CO2 + H+ + 4 Hydroxyphenylacetyl CoA C29H42N7O18P3S + Ferredoxin (reduced form 4:2)  (cytosol)

18. Indolepyruvate ferredoxin oxidoreductase (phenylpyvurate)
   Coenzyme A + Phenylpyruvate + Ferredoxin (oxidized form 4:2) <=> CO2 + H+ + Phenylacetyl-CoA + Ferredoxin (reduced form 4:2)  (cytosol)

19. Chorismate mutase, EC 5.4.99.5
   Chorismate => Prephenate  (cytosol)
   Genes: WP_031578612.1 or WP_031579041.1

20. Prephenate dehydrogenase, EC 1.3.1.12
   Nicotinamide adenine dinucleotide + Prephenate => 3-(4-Hydroxyphenyl)pyruvate + CO2 + Nicotinamide adenine dinucleotide - reduced  (cytosol)
   Genes: WP_031579041.1

21. Prephenate dehydratase, EC 4.2.1.91
   H+ + Prephenate => CO2 + H2O + Phenylpyruvate  (cytosol)
   Genes: WP_031578612.1

Genes: WP_093140201.1, WP_031580006.1, WP_031578612.1, WP_031579041.1, WP_031578056.1, WP_093140729.1, WP_093140918.1, WP_031579991.1, WP_093140198.1, WP_031578434.1, WP_031579612.1, WP_093140713.1, WP_093142235.1, WP_093142476.1, WP_093142078.1, WP_093143746.1, WP_031579604.1, WP_031580003.1, WP_093140195.1